GDP-alpha-D-mannose biosynthesis in Apiotrichum porosum

Class: Nucleotide-sugar biosynthesis. Proteins placed by automatic annotation (unreviewed entries).

Sub-pathway: alpha-D-mannose 1-phosphate from D-fructose 6-phosphate
Step 1 of 2: mannose-6-phosphate isomerase (EC 5.3.1.8). Genes: PMI1 (EHS24_008761, A0A427XR83)
  D-mannose 6-phosphate = D-fructose 6-phosphate [RHEA:12356]
Step 2 of 2: phosphomannomutase (EC 5.4.2.8). Genes: SEC53 (EHS24_006661, A0A427Y1W0)
  alpha-D-mannose 1-phosphate = D-mannose 6-phosphate [RHEA:11140]

Sub-pathway: GDP-alpha-D-mannose from alpha-D-mannose 1-phosphate (GTP route)
Step 1 of 1: mannose-1-phosphate guanylyltransferase (EC 2.7.7.13). Genes: MPG1 (EHS24_008568, A0A427XQJ4)
  alpha-D-mannose 1-phosphate + GTP + H(+) = GDP-alpha-D-mannose + diphosphate [RHEA:15229]
